Organism: Triticum turgidum
Source: MapMan bin assignment (PLAZA 5.0)

Genes assigned to this bin (6):
TRITD2Av1G284510, TRITD2Bv1G252420, TRITD5Av1G179280, TRITD5Bv1G168290, TRITD7Av1G111680, TRITD7Bv1G081830

MapMan bin: Protein homeostasis > autophagy > phagophore expansion > ATG8-binding cargo receptor activities > cargo receptor protein (PUX7/8/9/13)
Identifier: 19.3.3.1.4
Parent bin: Protein homeostasis > autophagy > phagophore expansion > ATG8-binding cargo receptor activities
